SAA4: predicted functional interactions
Reactome functional interaction network. Organism: Homo sapiens.

- SAA4 has a predicted functional interaction (classifier score) with SAA1 (0.89), SAA2 (0.90).